L-methionine biosynthesis via salvage pathway in Mycolicibacterium hodleri

Class: Amino-acid biosynthesis. Proteins placed by automatic annotation (unreviewed entries).

Sub-pathway: S-methyl-5-thio-alpha-D-ribose 1-phosphate from S-methyl-5'-thioadenosine (phosphorylase route)
Step 1 of 1: S-methyl-5'-thioadenosine phosphorylase (EC 2.4.2.28). Genes: mtnP (EAH80_29950, A0A502DNH0), mtnP (D8S82_04730, A0A544W6Q5)
  S-methyl-5'-thioadenosine + phosphate = 5-(methylsulfanyl)-alpha-D-ribose 1-phosphate + adenine [RHEA:11852]

Not placed at a step:
Other members. Genes: D8S82_30675 (A0A544VRV8)
